Biotin metabolism in Drosophila ananassae
Subsystem of Path2Models BMID000000140618, a genome-scale metabolic model of Drosophila ananassae. It holds 5 reactions and 5 genes.
The model assigns no subsystems; reactions are grouped by the KEGG pathway of their KEGG reaction, so a group may be only a fragment of its pathway. Arrows are two-way because the pipeline did not curate directions.

reaction | equation | compartment | EC | gene rule | PMID
MNXR48741_i: Biotinyl-5'-AMP:apo-[carboxylase] ligase (AMP-forming) | H(+) + AMP + Holo-[carboxylase] <=> biotinyl-5'-AMP + Apo-[carboxylase] | intracellular | 6.3.4.10, 6.3.4.11, 6.3.4.15, 6.3.4.9 | Hcs | -
MNXR934_i: biotin:CoA ligase (AMP-forming) | H(+) + ATP + biotin <=> diphosphate(3-) + biotinyl-5'-AMP | intracellular | 6.2.1.11, 6.3.4.10, 6.3.4.11, 6.3.4.15, 6.3.4.9 | Hcs | -
MNXR61371_i: glutaryl-[acp]-methyl-ester:malonyl-[acyl-carrier protein] C-acyltransferase (decarboxylating) | CO(2) + holo-[acyl-carrier protein] + 3-Ketopimeloyl-[acp] methyl ester <=> carboxyacetyl-[acyl-carrier protein] + Glutaryl-[acp] methyl ester | intracellular | 2.3.1.179, 2.3.1.41 | LOC6500358 or LOC116655265 or LOC6500360 | -
MNXR61367_i: malonyl-[acyl-carrier protein]-methyl-ester:malonyl-[acyl-carrier protein] C-acyltransferase | CO(2) + holo-[acyl-carrier protein] + 3-Ketoglutaryl-[acp] methyl ester <=> carboxyacetyl-[acyl-carrier protein] + Malonyl-[acp] methyl ester | intracellular | 2.3.1.179, 2.3.1.41 | LOC6500358 or LOC116655265 or LOC6500360 | -
MNXR970_i: N6-D-Biotinyl-L-lysine amidohydrolase | H2O + Biocytin <=> biotin + L-lysinium(1+) | intracellular | 3.5.1.12 | LOC6503019 | -